Dioxin degradation - Tsukamurella paurometabola
KEGG pathway tpr00621
Organism: Tsukamurella paurometabola (Prokaryotes > Bacteria > Actinomycetota > Tsukamurella)
The steps and any description are KEGG's general ones. This genome's genes are matched to them by orthology.
Class: Metabolism > Xenobiotics biodegradation and metabolism

Dioxins and dioxin-like compounds, including PCDDs, PCDFs and PCBs, are persistent organic pollutants (POPs) that are resistant to environmental degradation. However, POPs can be degraded by certain microorganisms with acquisition of a novel set of enzymes, such as biphenyl degradation by Paraburkholderia xenovorans LB400 involving four novel enzymes encoded in operon-like structures. DDT, another POP, and carbazol are also known to be degraded in similar pathways.

## Reactions
- 2-Hydroxy-2,4-pentadienoate => 4-Hydroxy-2-oxopentanoate. 2-Hydroxy-2,4-pentadienoate + H2O <=> 4-Hydroxy-2-oxopentanoate (R02601, EC 4.2.1.80). Catalysed by 2-keto-4-pentenoate hydratase: Tpau_3798.
- 4-Hydroxy-2-oxopentanoate => Pyruvate + Acetaldehyde. Acetaldehyde + Pyruvate <=> 4-Hydroxy-2-oxopentanoate (R00750, EC 4.1.3.39). Catalysed by 4-hydroxy 2-oxovalerate aldolase: Tpau_3800.
- Acetaldehyde => Acetyl-CoA. Acetaldehyde + CoA + NAD+ <=> Acetyl-CoA + NADH + H+ (R00228, EC 1.2.1.10). Catalysed by acetaldehyde dehydrogenase: Tpau_3801.
